Threonine biosynthesis in Syntrophomonas wolfei sub wolfei Goettingen G311

Genome GCF_000014725.1 (Clostridia); 2 of 3 orthologous groups present.

- ThrB, Homoserine kinase (COG0083; EC 2.7.1.39): SWOL_RS06820 (WP_011640726.1, 300 aa)
- ThrC, Threonine synthase (COG0498; EC 4.2.3.1): SWOL_RS06715 (WP_011640710.1, 500 aa)
Not found in this genome: SrkA (COG2334)
